# Fatty acid degradation - Actinotignum urinale
KEGG pathway auu00071
Organism: Actinotignum urinale (Prokaryotes > Bacteria > Actinomycetota > Actinotignum)
Projected from a reference pathway through KEGG orthologs, so not all of it need apply to this organism.
Only part of this genome's gene assignments is listed here.
Class: Metabolism > Lipid metabolism

[Reactions]
3-Oxohexanoyl-CoA <=> Butanoyl-CoA + Acetyl-CoA. Acetyl-CoA + Butanoyl-CoA <=> CoA + 3-Oxohexanoyl-CoA (R01177, EC 2.3.1.9). Catalysed by acetyl-CoA C-acetyltransferase: CJ184_000400.
Acetoacetyl-CoA <=> Acetyl-CoA. 2 Acetyl-CoA <=> CoA + Acetoacetyl-CoA (R00238, EC 2.3.1.9). Catalysed by acetyl-CoA C-acetyltransferase: CJ184_000400.
Hexadecanoic acid <=> Palmitoyl-CoA. ATP + Hexadecanoic acid + CoA <=> AMP + Palmitoyl-CoA + Diphosphate (R01280, EC 6.2.1.3). Catalysed by long-chain-fatty-acid---CoA ligase: CJ184_001050, CJ184_005955.
Primary alcohol <=> Aldehyde. Primary alcohol + NAD+ <=> Aldehyde + NADH + H+ (R00623, EC 1.1.1.1). Catalysed by acetaldehyde dehydrogenase / alcohol dehydrogenase: adhE (CJ184_003800).

[Modules complete in this genome]
beta-Oxidation, acyl-CoA synthesis (M00086)
